Transport in Epilithonimonas vandammei
Subsystem of 2487071.3 (emmamglass/ProbioticsAndWomensHealth), a genome-scale metabolic model of Epilithonimonas vandammei. It holds 39 reactions.
The model file names no subsystems; reactions are grouped by the subsystem or pathway that their identifiers have in BiGG, VMH, KEGG or MetaCyc, so a group may be only a fragment of its pathway.

1. Trans-Rxnavi-26433.Ce.Brachyexp.2-Deoxyribose_2-Deoxyribose (rxn29369_c)
   Thyminose [extracellular] ⇌ Thyminose [cytosol]

2. deoxyuridine transport via diffusion (extracellular to periplasm) (rxn08377_c)
   Deoxyuridine [extracellular] ⇌ Deoxyuridine [cytosol]

3. Vitamin B6 Transport (Plasma Membrane) (rxn13097_c)
   Pyridoxol [extracellular] ⇌ Pyridoxol [cytosol]

4. Riboflavin permease (rxn05224_c)
   Riboflavin [extracellular] ⇌ Riboflavin [cytosol]

5. calcium (Ca+2) transport via diffusion (extracellular to periplasm) (rxn08186_c)
   Ca2+ [extracellular] ⇌ Ca2+ [cytosol]

6. Cotransport of L-phenylalanine and H+ (rxn40745_c)
   2 L-Phenylalanine [extracellular] + 2 H+ [extracellular] ⇌ 2 L-Phenylalanine [cytosol] + 2 H+ [cytosol]

7. Folate Transport (Plasma Membrane) (rxn29888_c)
   Folate [extracellular] ⇌ Folate [cytosol]

8. L-proline transport via diffusion (extracellular to periplasm) (rxn09193_c)
   L-Proline [extracellular] ⇌ L-Proline [cytosol]

9. Chloride/Proton Antiport (rxn08233_c)
   2 Cl- [extracellular] + H+ [extracellular] ⇌ H+ [cytosol] + 2 Cl- [cytosol]

10. manganese transport in via permease (no H+) (rxn08947_c)
   Mn2+ [extracellular] ⇌ Mn2+ [cytosol]

11. Cotransport of L-leucine and H+ (rxn46214_c)
   2 L-Leucine [extracellular] + 2 H+ [extracellular] ⇌ 2 H+ [cytosol] + 2 L-Leucine [cytosol]

12. Thiamine transport via diffusion (extracellular to periplasm) (rxn09300_c)
   Thiamin [extracellular] ⇌ Thiamin [cytosol]

13. Trans-Rxnbwi-115362.Ce.Maizeexp.Val_Val (rxn05245_c)
   L-Valine [extracellular] ⇌ L-Valine [cytosol]

14. Rxnbwi-115367.Ce (rxn05166_c)
   Co2+ [extracellular] + H2O [extracellular] + ATP [cytosol] ⇌ ADP [cytosol] + Phosphate [cytosol] + H+ [cytosol] + Co2+ [cytosol]

15. sulfate transport in via proton symport (rxn05651_c), EC 2.A.53.-.-
   Sulfate [extracellular] + H+ [extracellular] ⇌ Sulfate [cytosol] + H+ [cytosol]

16. sulfate transport via sodium symport (rxn12811_c)
   Sulfate [extracellular] + 2 Na+ [extracellular] ⇌ 2 Na+ [cytosol] + Sulfate [cytosol]

17. L-tyrosine transport via diffusion (extracellular to periplasm) (rxn09339_c)
   L-Tyrosine [extracellular] ⇌ L-Tyrosine [cytosol]

18. MAN6P transport in/out via proton symport (rxn05676_c)
   D-mannose-6-phosphate [extracellular] + H+ [extracellular] ⇌ H+ [cytosol] + D-mannose-6-phosphate [cytosol]

19. Mannose-6-phosphate transport via phosphate antiport (periplasm) (rxn08879_c)
   2 Phosphate [extracellular] + D-mannose-6-phosphate [extracellular] ⇌ 2 Phosphate [cytosol] + D-mannose-6-phosphate [cytosol]

20. Nicotinamide Transport (rxn10867_c)
   Nicotinamide [extracellular] ⇌ Nicotinamide [cytosol]

21. TRANS-RXN0-240.cp (rxn29122_c)
   BIOT [extracellular] ⇌ BIOT [cytosol]

22. tryptophan uptake (rxn05222_c)
   L-Tryptophan [extracellular] ⇌ L-Tryptophan [cytosol]

23. Mg2+-Importing Atpase (rxn08924_c), EC 3.6.3.2, 7.2.2.m
   Mg [extracellular] + H2O [extracellular] + ATP [cytosol] → ADP [cytosol] + Phosphate [cytosol] + H+ [cytosol] + Mg [cytosol]

24. Light_rxn_1 (rxn31584_c)
   2 NADPH [cytosol] + O2 [cytosol] + 14 H+ [cytosol] → 2 H2O [extracellular] + 2 NADP [cytosol] + 12 H+ [extracellular]

25. Cotransport of L-methionine and H+ (rxn47471_c)
   2 L-Methionine [extracellular] + 2 H+ [extracellular] ⇌ 2 L-Methionine [cytosol] + 2 H+ [cytosol]

26. Light_rxn_2 (rxn31585_c)
   3 ADP [cytosol] + 3 Phosphate [extracellular] + 14 H+ [extracellular] ⇌ 3 H2O [cytosol] + 3 ATP [cytosol] + 11 H+ [cytosol]

27. Guanine transport via diffusion (extracellular to periplasm) (rxn08682_c)
   Guanine [extracellular] ⇌ Guanine [cytosol]

28. Cotransport of L-glycine and H+ (rxn42058_c)
   2 Glycine [extracellular] + 2 H+ [extracellular] ⇌ 2 Glycine [cytosol] + 2 H+ [cytosol]

29. L-threonine  via sodium symport (periplasm) (rxn09306_c)
   L-Threonine [extracellular] + Na+ [extracellular] ⇌ L-Threonine [cytosol] + Na+ [cytosol]

30. Cotransport of L-histidine and H+ (rxn44825_c)
   2 H+ [extracellular] + 2 L-Histidine [extracellular] ⇌ 2 H+ [cytosol] + 2 L-Histidine [cytosol]

31. aspartate-glutamate peroxisomal shuttle (rxn09865_c)
   L-Glutamate [extracellular] + L-Aspartate [extracellular] ⇌ L-Glutamate [cytosol] + L-Aspartate [cytosol]

32. L-asparagine transport via ABC system (periplasm) (rxn08160_c), EC 3.6.3.21
   H2O [extracellular] + ATP [cytosol] + L-Asparagine [extracellular] → ADP [cytosol] + Phosphate [cytosol] + H+ [cytosol] + L-Asparagine [cytosol]

33. sodium independent glutamine/arginine exchange (rxn27379_c)
   L-Arginine [extracellular] + L-Glutamine [extracellular] ⇌ L-Arginine [cytosol] + L-Glutamine [cytosol]

34. Cotransport of L-cysteine and H+ (rxn47074_c)
   2 H+ [extracellular] + 2 L-Cysteine [extracellular] ⇌ 2 H+ [cytosol] + 2 L-Cysteine [cytosol]

35. Cotransport of L-serine and H+ (rxn42988_c)
   2 L-Serine [extracellular] + 2 H+ [extracellular] ⇌ 2 L-Serine [cytosol] + 2 H+ [cytosol]

36. L-Lysine Transport Out Via Proton Antiport Reversible (rxn05305_c)
   L-Lysine [extracellular] + H+ [extracellular] ⇌ L-Lysine [cytosol] + H+ [cytosol]

37. D-Glucose Transport Via Pep:Pyr Pts (rxn05226_c)
   D-Glucose [extracellular] + Phosphoenolpyruvate [cytosol] → Pyruvate [cytosol] + D-glucose-6-phosphate [cytosol]

38. Trans-Rxnbwi-115637.Ce.Maizeexp.Ile_Ile (rxn05244_c)
   H+ [extracellular] + L-Isoleucine [extracellular] ⇌ H+ [cytosol] + L-Isoleucine [cytosol]

39. Cotransport of L-alanine and H+ (rxn47859_c)
   2 L-Alanine [extracellular] + 2 H+ [extracellular] ⇌ 2 L-Alanine [cytosol] + 2 H+ [cytosol]